A KEGG organism pathway
Organism: Oryzias latipes (Japanese medaka) (Eukaryotes > Animals > Fishes > other Teleostei)
Projected from a reference pathway through KEGG orthologs, so not all of it need apply to this organism.

[Interactions and regulation (reference wiring, genes placed by orthology)]
* tnfrsf1a/si:ch211-112c15.8 activates fadd.
* fadd activates casp8/100125536 [CASP8].
* casp8/100125536 [CASP8] activates casp7/101156378 [CASP7].
* bida/105355771 [BCL2L11] inhibits bcl2b/bcl2l1/101165300 [BCL2L1].
* bcl2b/bcl2l1/101165300 [BCL2L1] inhibits 101168213 [BAX]/zgc:153993.
* diablo/diabloa inhibits birc2 group (birc2, xiap, birc5a, birc5b).
* birc2 group inhibits casp9, casp7/101156378 [CASP7] and casp3/casp3a.
* casp9 activates casp7/101156378 [CASP7] and casp3/casp3a.
* 101174474 [HTRA2] inhibits birc2 group.
* septin4b/101159035 [SEPT4] inhibits birc2 group.
* 101165110 [CYC]/101171965 [CYC] activates apaf1.
* apaf1 activates casp9.
* mapk9 group (mapk9, mapk8b, mapk8a, mapk10) indirectly activates apaf1.
* birc7 inhibits casp7/101156378 [CASP7].
* nradd/ngfrb/ngfra activates fadd.

[Genes]
* apaf1 (101158654): apoptotic protease-activating factor 1 [K02084]
* 101168213: apoptosis regulator BAX isoform X2 [K02159]
* zgc:153993 (101168687): apoptosis regulator BAX [K02159]
* bcl2b (101163032): apoptosis regulator Bcl-2 [K02161]
* casp3 (100049215): caspase-3 [K02187; EC 3.4.22.56]
* casp3a (100049265): caspase 3B [K02187; EC 3.4.22.56]
* fadd (100049399): FAS-associated death domain protein [K02373]
* boka (101173213): bcl-2-related ovarian killer protein homolog A [K02561]
* nradd (101163518): tumor necrosis factor receptor superfamily member 16 [K02583]
* ngfrb (101166088): tumor necrosis factor receptor superfamily member 16 [K02583]
* ngfra (101170271): tumor necrosis factor receptor superfamily member 16 [K02583]
* si:ch211-112c15.8 (105354417): tumor necrosis factor receptor superfamily member 1A [K03158]
* tnfrsf1a (105355952): tumor necrosis factor receptor superfamily member 1A [K03158]
* 101156378: caspase-3 [K04397; EC 3.4.22.60]
* casp7 (101161677): caspase-7 isoform X1 [K04397; EC 3.4.22.60]
* casp8 (100049400): caspase-8 [K04398; EC 3.4.22.61]
* 100125536: caspase-8 [K04398; EC 3.4.22.61]
* casp9 (101157857): caspase-9 isoform X1 [K04399; EC 3.4.22.62]
* mapk9 (101157952): mitogen-activated protein kinase 9 [K04440; EC 2.7.11.24]
* mapk8b (101158978): mitogen-activated protein kinase 8 isoform X1 [K04440; EC 2.7.11.24]
* mapk8a (101164997): mitogen-activated protein kinase 8 isoform X4 [K04440; EC 2.7.11.24]
* mapk10 (101168799): mitogen-activated protein kinase 10 isoform X1 [K04440; EC 2.7.11.24]
* bcl2l1 (101159503): LOW QUALITY PROTEIN: bcl-2-like protein 1 [K04570]
* 101165300: bcl-2-like protein 1 isoform X1 [K04570]
* xiap (101166883): E3 ubiquitin-protein ligase XIAP [K04725; EC 2.3.2.27]
* bida (101156492): uncharacterized protein LOC101156492 [K04726]
* becn1 (100049387): beclin-1 [K08334]
* 101174474: serine protease HTRA2, mitochondrial-like [K08669; EC 3.4.21.108]
* birc5a (101155061): baculoviral IAP repeat-containing protein 5.2 [K08731]
* birc5b (101168459): baculoviral IAP repeat-containing protein 5.1-A isoform X1 [K08731]
* 101165110: cytochrome c iso-1/iso-2 [K08738]
* 101171965: cytochrome c iso-1/iso-2 [K08738]
* diablo (101157795): diablo [K10522]
* diabloa (101159282): diablo [K10522]
* birc6 (101173043): baculoviral IAP repeat-containing protein 6 isoform X1 [K10586; EC 2.3.2.23]
* birc2 (101172600): baculoviral IAP repeat-containing protein 2 isoform X1 [K16060]
* birc7 (101164308): baculoviral IAP repeat-containing protein 7 isoform X1 [K16061]
* 105355771: Bcl-2-like protein 11 [K16341]
* 101159035: septin-5 isoform X1 [K16943]
* septin4b (101169222): septin-5 isoform X2 [K16943]

The pathway described above: Apoptosis - multiple species - Oryzias latipes (Japanese medaka)
KEGG pathway ola04215
Class: Cellular Processes > Cell growth and death
